One subsystem of AGORA2 Salmonella bongori N268 08, a genome-scale metabolic model of Salmonella bongori N268 08, version 2.01: 15 reactions and 16 genes.

1. UDP-N-Acetylglucosamine Diphosphorylase, EC 2.7.7.23
   N-Acetyl-D-glucosamine 1-phosphate + H+ + UTP → Diphosphate + UDP-N-acetyl-alpha-D-glucosamine(2-)  (cytosol)
   Genes: A464_RS18915 and A464_RS18915
   MetaNetX MNXR105033

2. UDP-N-acetylglucosamine 2-epimerase, EC 5.1.3.14
   UDP-N-acetyl-alpha-D-glucosamine(2-) ⇌ UDP-N-acetyl-D-mannosamine  (cytosol)
   Genes: A464_RS10720 or A464_RS19185 or A464_RS10675
   MetaNetX MNXR55976

3. UDP-N-acetyl-D-mannosamine oxidoreductase, EC 1.1.1.336
   H2O + 2 NAD+ + UDP-N-acetyl-D-mannosamine → 3 H+ + 2 NADH + UDP-N-acetyl-D-mannosaminouronate  (cytosol)
   Genes: A464_RS19190
   MetaNetX MNXR55975

4. UDP-N-acetyl-D-glucosamine 2-epimerase (Hydrolysis), EC 3.2.1.183, 5.1.3.14, 5.1.3.7
   H2O + UDP-N-acetyl-alpha-D-glucosamine(2-) ⇌ N-acetyl-D-mannosamine + H+ + UDP  (cytosol)
   Genes: A464_RS10675 or A464_RS19185 or A464_RS10720
   KEGG R00414; MetaNetX MNXR105025

5. N-acetylneuraminate synthase, EC 2.5.1.56, 4.1.3.19
   N-acetyl-D-mannosamine + H2O + Phosphoenolpyruvate → N-acetylneuraminate + phosphate  (cytosol)
   Genes: A464_RS10730
   MetaNetX MNXR26433

6. N-Acetylneuraminate lyase, EC 4.1.3.3
   N-acetylneuraminate → N-acetyl-D-mannosamine + Pyruvate  (cytosol)
   Genes: A464_RS16485
   Rhea 23299; KEGG R01811; MetaNetX MNXR95296

7. N-Acetyl-D-Mannosamine Kinase, EC 2.7.1.60
   N-acetyl-D-mannosamine + ATP → N-acetyl-D-mannosamine 6-phosphate(2-) + ADP + H+  (cytosol)
   Genes: A464_RS16470
   Rhea 25256; KEGG R02705; MetaNetX MNXR95805

8. N-acetylmannosamine 6-phosphate epimerase, EC 5.1.3.9
   N-acetyl-D-mannosamine 6-phosphate(2-) ⇌ N-acetyl-D-glucosamine 6-phosphate(2-)  (cytosol)
   Genes: A464_RS16475
   MetaNetX MNXR81674

9. N-Acetylglucosamine-6-Phosphate Deacetylase, EC 3.5.1.25
   N-acetyl-D-glucosamine 6-phosphate(2-) + H2O → Acetate + D-Glucosamine 6-phosphate  (cytosol)
   Genes: A464_RS03115
   Rhea 22939; KEGG R02059; MetaNetX MNXR95528

10. Glucosamine-6-Phosphate Deaminase, EC 3.5.99.6
   D-Glucosamine 6-phosphate + H2O → D-Fructose 6-phosphate + Ammonium  (cytosol)
   Genes: A464_RS03120
   Rhea 12175; KEGG R00765; MetaNetX MNXR99905

11. Glutamine-Fructose-6-Phosphate Transaminase, EC 2.6.1.16
   D-Fructose 6-phosphate + L-glutamine → D-Glucosamine 6-phosphate + L-glutamate  (cytosol)
   Genes: A464_RS18910
   MetaNetX MNXR100107

12. CMP Sialic Acid Synthase, EC 2.7.7.43
   N-acetylneuraminate + CTP → CMP-N-acetyl-beta-neuraminate(2-) + Diphosphate  (cytosol)
   Genes: A464_RS10725
   MetaNetX MNXR68555

13. UDP-N-Acetylglucosamine 4-Epimerase, EC 5.1.3.7
   UDP-N-acetyl-alpha-D-glucosamine(2-) ⇌ UDP-N-acetyl-D-galactosamine(2-)  (cytosol)
   Genes: A464_RS03575 or A464_RS03575
   MetaNetX MNXR55978

14. UDP-N-acetylglucosamine acyltransferase, EC 2.3.1.129
   (R)-3-Hydroxytetradecanoyl-[acyl-carrier protein] + UDP-N-acetyl-alpha-D-glucosamine(2-) ⇌ acyl carrier protein + UDP-3-O-(3-hydroxytetradecanoyl)-N-acetylglucosamine  (cytosol)
   Genes: A464_RS01100
   MetaNetX MNXR38095

15. UDP-N-acetylglucosamine 1-carboxyvinyltransferase (EC 2.5.1.7)
   Phosphoenolpyruvate + UDP-N-acetyl-alpha-D-glucosamine(2-) ⇌ phosphate + UDP-N-acetyl-3-O-(1-carboxyvinyl)-D-glucosamine  (cytosol)
   Genes: A464_RS16305
   MetaNetX MNXR55980

Genes: A464_RS10730, A464_RS16485, A464_RS03115, A464_RS16475, A464_RS16470, A464_RS10725, A464_RS03120, A464_RS18910, A464_RS19190, A464_RS10720, A464_RS19185, A464_RS10675, A464_RS03575, A464_RS01100, A464_RS16305, A464_RS18915

Subsystem: Aminosugar metabolism